Dimethylallyl diphosphate biosynthesis in Amycolatopsis rhizosphaerae

Class: Isoprenoid biosynthesis. Proteins placed by automatic annotation (unreviewed entries).

Sub-pathway: dimethylallyl diphosphate from (2E)-4-hydroxy-3-methylbutenyl diphosphate
Step 1 of 1: 4-hydroxy-3-methylbut-2-enyl diphosphate reductase (EC 1.17.7.4). Genes: ispH (FNH05_07235, A0A558D9C8)
  isopentenyl diphosphate + 2 oxidized [2Fe-2S]-[ferredoxin] + H2O = (2E)-4-hydroxy-3-methylbut-2-enyl diphosphate + 2 reduced [2Fe-2S]-[ferredoxin] + 2 H(+) [RHEA:24488]
  dimethylallyl diphosphate + 2 oxidized [2Fe-2S]-[ferredoxin] + H2O = (2E)-4-hydroxy-3-methylbut-2-enyl diphosphate + 2 reduced [2Fe-2S]-[ferredoxin] + 2 H(+) [RHEA:24825]
Step 1 of 1: 4-hydroxy-3-methylbut-2-enyl diphosphate reductase (EC 1.17.7.4). Genes: ispH (FNH05_04580, A0A558DHI2)
  dimethylallyl diphosphate + 2 oxidized [2Fe-2S]-[ferredoxin] + H2O = (2E)-4-hydroxy-3-methylbut-2-enyl diphosphate + 2 reduced [2Fe-2S]-[ferredoxin] + 2 H(+) [RHEA:24825]
  isopentenyl diphosphate + 2 oxidized [2Fe-2S]-[ferredoxin] + H2O = (2E)-4-hydroxy-3-methylbut-2-enyl diphosphate + 2 reduced [2Fe-2S]-[ferredoxin] + 2 H(+) [RHEA:24488]
